Organism: Salicibibacter kimchii. Proteins placed by automatic annotation (unreviewed entries).

Sub-pathway: CoA from (R)-pantothenate
Step 1 of 5: pantothenate kinase (EC 2.7.1.33). Genes: coaX (DT065_11655, A0A345C083)
  (R)-pantothenate + ATP = (R)-4'-phosphopantothenate + ADP + H(+) [RHEA:16373]
Step 3 of 5: phosphopantothenoylcysteine decarboxylase (EC 4.1.1.36); phosphopantothenate--cysteine ligase (CTP) (EC 6.3.2.5). Genes: coaBC (DT065_04975, A0A345BWV6)
  N-[(R)-4-phosphopantothenoyl]-L-cysteine + H(+) = (R)-4'-phosphopantetheine + CO2 [RHEA:16793]
  (R)-4'-phosphopantothenate + L-cysteine + CTP = N-[(R)-4-phosphopantothenoyl]-L-cysteine + CMP + diphosphate + H(+) [RHEA:19397]
Step 4 of 5: pantetheine-phosphate adenylyltransferase (EC 2.7.7.3). Genes: coaD (DT065_05265, A0A345BX07)
  (R)-4'-phosphopantetheine + ATP + H(+) = 3'-dephospho-CoA + diphosphate [RHEA:19801]
Step 5 of 5: dephospho-CoA kinase (EC 2.7.1.24). Genes: coaE (DT065_07450, A0A345BY49)
  3'-dephospho-CoA + ATP = ADP + CoA + H(+) [RHEA:18245]

Pathway: coenzyme A biosynthesis (cofactor biosynthesis) in Salicibibacter kimchii.
